A KEGG organism pathway
Organism: Candidatus Nitrosopumilus sediminis (Prokaryotes > Archaea > Nitrososphaerota > Nitrosopumilus)
Derived from the reference map by orthology, which does not show that the pathway is active here.

[Reaction sequence 1]
1) D-Fructose 6-phosphate <=> D-Mannose 6-phosphate. D-Mannose 6-phosphate <=> D-Fructose 6-phosphate (R00772, EC 5.3.1.8). Catalysed by glucose/mannose-6-phosphate isomerase: NSED_00490.
2) D-Mannose 6-phosphate <=> D-Mannose 1-phosphate (R01818, EC 5.4.2.8). Catalysed by phosphomannomutase / phosphoglucomutase: NSED_00945.
3) D-Mannose 1-phosphate <=> GDP-mannose. GTP + D-Mannose 1-phosphate <=> Diphosphate + GDP-mannose (R00885, EC 2.7.7.13). Catalysed by mannose-1-phosphate guanylyltransferase: NSED_02725, NSED_02205.

[Reaction sequence 2 (genes listed for only part of it)]
1) D-Fructose 6-phosphate => D-Glucosamine 6-phosphate. L-Glutamine + D-Fructose 6-phosphate <=> L-Glutamate + D-Glucosamine 6-phosphate (R00768, EC 2.6.1.16). Catalysed by glutamine---fructose-6-phosphate transaminase (isomerizing): NSED_01560.
2) D-Glucosamine 6-phosphate => N-Acetyl-D-glucosamine 6-phosphate. Acetyl-CoA + D-Glucosamine 6-phosphate <=> CoA + N-Acetyl-D-glucosamine 6-phosphate (R02058, EC 2.3.1.4). Catalysed by glucosamine-phosphate N-acetyltransferase: NSED_02720.
3) N-Acetyl-D-glucosamine 6-phosphate <=> N-Acetyl-alpha-D-glucosamine 1-phosphate. Reaction R08193. No gene is listed for this step.
4) N-Acetyl-alpha-D-glucosamine 1-phosphate => UDP-N-acetyl-alpha-D-glucosamine. Reaction R00416. No gene is listed for this step.

[Further reactions]
  alpha-D-Glucose 6-phosphate <=> D-Glucose 1-phosphate. D-Glucose 1-phosphate <=> alpha-D-Glucose 6-phosphate (R00959, EC 5.4.2.2). Catalysed by phosphomannomutase / phosphoglucomutase: NSED_00945.
  alpha-D-Galactose 1-phosphate <=> UDP-alpha-D-galactose. UDP-glucose + alpha-D-Galactose 1-phosphate <=> D-Glucose 1-phosphate + UDP-alpha-D-galactose (R00955, EC 2.7.7.12). Catalysed by UDPglucose--hexose-1-phosphate uridylyltransferase: NSED_02710.
  UDP-N-acetyl-alpha-D-glucosamine <=> UDP-N-acetyl-D-mannosamine (R00420, EC 5.1.3.14). Catalysed by UDP-N-acetylglucosamine 2-epimerase (non-hydrolysing): NSED_00295, NSED_08590.
  alpha-D-Glucose 6-phosphate <=> beta-D-Fructose 6-phosphate (R02740, EC 5.3.1.9). Catalysed by glucose/mannose-6-phosphate isomerase: NSED_00490.
  alpha-D-Glucose 6-phosphate <=> D-Fructose 6-phosphate (R13199, EC 5.3.1.9). Catalysed by glucose/mannose-6-phosphate isomerase: NSED_00490.
  D-Glucose 1-phosphate <=> CDP-glucose. CTP + D-Glucose 1-phosphate <=> Diphosphate + CDP-glucose (R00956, EC 2.7.7.33). Catalysed by glucose-1-phosphate cytidylyltransferase: NSED_09955.
  UDP-glucose => UDP-6-sulfoquinovose. UDP-glucose + Sulfite <=> UDP-6-sulfoquinovose + H2O (R05775, EC 3.13.1.1). Catalysed by UDP-sulfoquinovose synthase: NSED_09945.
  D-Fructose => D-Fructose 6-phosphate. ATP + D-Fructose <=> ADP + D-Fructose 6-phosphate (R00760, EC 2.7.1.4). Catalysed by fructokinase: NSED_00625.

[Other genes on the map]
  NSED_00300: polysaccharide biosynthesis protein CapD [K15894; EC 4.2.1.115]
  NSED_09305: glutamine--scyllo-inositol transaminase [K13010; EC 2.6.1.102]

[Compounds on the reference map, across all species]
UDP-glucose; D-Glucose; UDP-N-acetyl-alpha-D-glucosamine; UDP-alpha-D-galactose; D-Fructose 6-phosphate; D-Fructose; GDP-mannose; D-Glucose 1-phosphate; CMP-N-acetylneuraminate; N-Acetyl-D-glucosamine; D-Mannose; UDP-glucuronate; D-Xylose; UDP-D-xylose; D-Glucuronate; UDP-N-acetyl-D-galactosamine; D-Arabinose; L-Arabinose; alpha-D-Glucose; N-Acetylneuraminate; D-Mannose 6-phosphate; GDP-L-fucose; D-Glucosamine; D-Galacturonate; D-Glucosamine 6-phosphate; N-Acetyl-D-glucosamine 6-phosphate; GDP-glucose; alpha-D-Galactose 1-phosphate; Chitin; ADP-glucose; CDP-glucose; UDP-D-galacturonate; D-Mannose 1-phosphate; N-Acetyl-D-mannosamine; alpha-D-Glucose 6-phosphate; Pectin; Chitosan; UDP-L-arabinose; GDP-D-mannuronate; alpha-D-Galactose; Ferricytochrome b5; Ferrocytochrome b5; L-Fucose; UDP-N-acetylmuramate; N-Acetyl-D-galactosamine; UDP-N-acetyl-D-mannosamine; CDP-4-dehydro-6-deoxy-D-glucose; GDP-4-dehydro-6-deoxy-D-mannose; UDP-apiose; Chitobiose; CDP-abequose; UDP-L-rhamnose; GDP-L-galactose; 1,4-beta-D-Xylan; Arabinan; N-Acetylmuramate; GDP-6-deoxy-D-talose; L-Fucose 1-phosphate; GDP-6-deoxy-D-mannose; N-Glycoloyl-neuraminate; CDP-3,6-dideoxy-D-glucose; CDP-3,6-dideoxy-D-mannose; CMP-N-glycoloylneuraminate; UDP-alpha-D-galactofuranose; beta-L-Arabinose 1-phosphate; 1-Phospho-alpha-D-galacturonate; UDP-4-dehydro-6-deoxy-D-glucose; N-Acetyl-D-mannosamine 6-phosphate; CDP-4-dehydro-3,6-dideoxy-D-glucose; N-Acetyl-alpha-D-glucosamine 1-phosphate; UDP-N-acetyl-2-amino-2-deoxy-D-glucuronate; UDP-2-acetamido-4-dehydro-2,6-dideoxyglucose; UDP-2-acetamido-4-amino-2,4,6-trideoxy-alpha-D-glucose; UDP-N-acetyl-3-(1-carboxyvinyl)-D-glucosamine; D-Glucuronate 1-phosphate; D-Glucosaminide; alpha-D-Glucosamine 1-phosphate; UDP-N-acetyl-D-mannosaminouronate; N-Acetylneuraminate 9-phosphate; D-Galactosamine 6-phosphate; UDP-6-sulfoquinovose; UDP-N-acetyl-D-galactosaminuronic acid; GDP-L-gulose; UDP-L-Ara4N; UDP-L-Ara4FN; UDP-L-Ara4O; Undecaprenyl phosphate alpha-L-Ara4FN; Undecaprenyl phosphate alpha-L-Ara4N; alpha-D-Arabinopyranose 1-phosphate; N-Acetylmuramic acid 6-phosphate; GDP-D-arabinopyranose; CDP-4-dehydro-3,6-dideoxy-D-glucose epimer; CDP-ascarylose; UDP-4-keto-rhamnose; N-Acetyl-alpha-D-galactosamine 1-phosphate; UDP-L-arabinofuranose; UDP-2,3-diacetamido-2,3-dideoxy-alpha-D-glucuronate; UDP-2,3-diacetamido-2,3-dideoxy-alpha-D-mannuronate; 1,6-Anhydro-N-acetyl-beta-muramate; UDP-2-acetamido-2,6-dideoxy-beta-L-arabino-hexos-4-ulose; UDP-4-amino-4,6-dideoxy-N-acetyl-beta-L-altrosamine; UDP-2,4-bis(acetamido)-2,4,6-trideoxy-beta-L-altropyranose; 2,4-Bis(acetamido)-2,4,6-trideoxy-beta-L-altropyranose; Pseudaminic acid; CMP-pseudaminic acid; UDP-N,N'-diacetylbacillosamine; UDP-2-acetamido-3-amino-2,3-dideoxy-alpha-D-glucuronate; UDP-2-acetamido-2-deoxy-alpha-D-ribo-hex-3-uluronate; N,N'-Diacetyllegionaminate; CMP-N,N'-diacetyllegionaminate; 2,4-Diacetamido-2,4,6-trideoxy-D-mannopyranose; GDP-4-amino-4,6-dideoxy-alpha-D-mannose; GDP-4-acetamido-4,6-dideoxy-alpha-D-mannose; 3-Deoxy-D-glycero-D-galacto-non-2-ulopyranosonate; N-Acetylmuramic acid alpha-1-phosphate; 3-Deoxy-D-glycero-D-galacto-non-2-ulopyranosonate 9-phosphate; CMP-3-deoxy-D-glycero-D-galacto-non-2-ulopyranosonate; alpha-D-Galactosamine 1-phosphate

Name of this pathway: Amino sugar and nucleotide sugar metabolism - Candidatus Nitrosopumilus sediminis
KEGG pathway nir00520
Class: Metabolism > Carbohydrate metabolism

[Modules complete in this genome]
  GDP-Man biosynthesis, Fru-6P => GDP-Man (M01000)

[Related pathways]
  Glycolysis / Gluconeogenesis; Fructose and mannose metabolism; Galactose metabolism; Starch and sucrose metabolism; Polyketide sugar unit biosynthesis; Acarbose and validamycin biosynthesis
